Purine catabolism in Psychrobacter glaciei
Subsystem of Psychrobacter_glaciei_A27_bc71_testmultiplegenomes (TheMEMOLab/SalmonMicrobialGenomeAtlas_SMGA), a genome-scale metabolic model of Psychrobacter glaciei. It holds 5 reactions and 8 genes.

1. Adenosine Deaminase (ADA), EC 3.5.4.4
   Adenosine + Water + proton → Inosine + Ammonium  (cytosol)
   Genes: Psychrobacter_glaciei_A27_bc71__testmultiplegenomes.RAST.CDS.776

2. Ap5A hydrolase (AP5AH), EC 3.6.1.61
   P1,P5-Bis(5-adenosyl) pentaphosphate + Water → ADP + ATP + 2 proton  (cytosol)
   Genes: Psychrobacter_glaciei_A27_bc71__testmultiplegenomes.RAST.CDS.1914 or Psychrobacter_glaciei_A27_bc71__testmultiplegenomes.RAST.CDS.1913

3. 5-Nucleotidase (IMP) (NTD11), EC 3.1.3.5, 3.1.3.99
   Water + IMP → Inosine + hydrogenphosphate  (cytosol)
   Genes: Psychrobacter_glaciei_A27_bc71__testmultiplegenomes.RAST.CDS.1044 or Psychrobacter_glaciei_A27_bc71__testmultiplegenomes.RAST.CDS.2901 or Psychrobacter_glaciei_A27_bc71__testmultiplegenomes.RAST.CDS.393

4. Guanosine 5-Triphosphate Pyrophosphohydrolase (r0119)
   GTP + Water → GMP + proton + Diphosphate  (cytosol)
   Genes: Psychrobacter_glaciei_A27_bc71__testmultiplegenomes.RAST.CDS.328

5. Xanthine:NAD+ Oxidoreductase (r0502)
   Water + Nicotinamide adenine dinucleotide + Xanthine → proton + Nicotinamide adenine dinucleotide - reduced + Urate  (cytosol)
   Genes: Psychrobacter_glaciei_A27_bc71__testmultiplegenomes.RAST.CDS.2536

Genes: Psychrobacter_glaciei_A27_bc71__testmultiplegenomes.RAST.CDS.776, Psychrobacter_glaciei_A27_bc71__testmultiplegenomes.RAST.CDS.1914, Psychrobacter_glaciei_A27_bc71__testmultiplegenomes.RAST.CDS.1913, Psychrobacter_glaciei_A27_bc71__testmultiplegenomes.RAST.CDS.1044, Psychrobacter_glaciei_A27_bc71__testmultiplegenomes.RAST.CDS.2901, Psychrobacter_glaciei_A27_bc71__testmultiplegenomes.RAST.CDS.393, Psychrobacter_glaciei_A27_bc71__testmultiplegenomes.RAST.CDS.328, Psychrobacter_glaciei_A27_bc71__testmultiplegenomes.RAST.CDS.2536